Pathway: Degradation of flavonoids - Streptantibioticus cattleyicolor NRRL 8057 = DSM 46488
KEGG pathway sct00946
Organism: Streptantibioticus cattleyicolor NRRL 8057 = DSM 46488 (Prokaryotes > Bacteria > Actinomycetota > Streptantibioticus)
Projected from a reference pathway through KEGG orthologs, so not all of it need apply to this organism.
Class: Metabolism > Biosynthesis of other secondary metabolites

[Reactions]
Daidzin => Daidzein. Daidzin + H2O <=> Daidzein + beta-D-Glucose (R13051, EC 3.2.1.21). Catalysed by beta-glucosidase: SCAT_0098; beta-glucosidase: bglB (SCAT_0067), bglB (SCAT_4767).
Genistin => Genistein. Genistin + H2O <=> Genistein + beta-D-Glucose (R13052, EC 3.2.1.21). Catalysed by beta-glucosidase: SCAT_0098; beta-glucosidase: bglB.
Isoquercitrin => Quercetin. Isoquercitrin + H2O <=> Quercetin + beta-D-Glucose (R13065, EC 3.2.1.21). Catalysed by beta-glucosidase: SCAT_0098; beta-glucosidase: bglB.
Naringenin 7-O-beta-D-glucoside => Naringenin. Naringenin 7-O-beta-D-glucoside + H2O <=> Naringenin + beta-D-Glucose (R13081, EC 3.2.1.21). Catalysed by beta-glucosidase: SCAT_0098; beta-glucosidase: bglB.
